Organism: Clostridium fungisolvens. Proteins placed by automatic annotation (unreviewed entries).

Sub-pathway: 7,8-dihydroneopterin triphosphate from GTP
Step 1 of 1: GTP cyclohydrolase I (EC 3.5.4.16). Genes: folE (bsdtw1_01105, A0A6V8SD97), folE (bsdtw1_03768, A0A6V8SL33)
  GTP + H2O = 7,8-dihydroneopterin 3'-triphosphate + formate + H(+) [RHEA:17473]

Pathway: 7,8-dihydroneopterin triphosphate biosynthesis (cofactor biosynthesis) in Clostridium fungisolvens.
